FAD biosynthesis in Halorubrum aquaticum

Class: Cofactor biosynthesis. Proteins placed by automatic annotation (unreviewed entries).

Sub-pathway: FAD from FMN
Step 1 of 1: FAD synthase (EC 2.7.7.2). Genes: ribL (SAMN04488066_12032, A0A1I3C9G4)
  FMN + ATP + H(+) = FAD + diphosphate [RHEA:17237]
